Organism: Porphyrobacter LM 6, genome GCF_001720465.1 (Alphaproteobacteria); 11 of 21 orthologous groups of one pathway present.

- TufA, Translation elongation factor EF-Tu, a GTPase (COG0050): BG023_RS11370 (WP_069310556.1, 396 aa)
- Pth, Peptidyl-tRNA hydrolase (COG0193; EC 3.1.1.29): BG023_RS09295 (WP_069310191.1, 189 aa)
  an N-acyl-L-alpha-aminoacyl-tRNA + H2O = an N-acyl-L-amino acid + a tRNA + H(+)
- PrfA, Protein chain release factor RF1 (COG0216): BG023_RS00690 (WP_069311038.1, 355 aa)
- Efp, Translation elongation factor P (EF-P)/translation initiation factor 5A (eIF-5A) (COG0231): BG023_RS08790 (WP_069310111.1, 187 aa)
- Tsf, Translation elongation factor EF-Ts (COG0264): BG023_RS07785 (WP_069309956.1, 308 aa)
- InfC, Translation initiation factor IF-3 (COG0290): BG023_RS04850 (WP_017664928.1, 159 aa)
- InfA, Translation initiation factor IF-1 (COG0361): BG023_RS06935 (WP_007163491.1, 81 aa)
- FusA, Translation elongation factor EF-G, a GTPase (COG0480): BG023_RS11375 (WP_069310557.1, 710 aa)
- InfB, Translation initiation factor IF-2, a GTPase (COG0532): BG023_RS12835 (WP_069310796.1, 840 aa)
- PrfB, Protein chain release factor PrfB (COG1186): BG023_RS02980 (WP_069309145.1, 140 aa), BG023_RS10070 (WP_069310333.1, 375 aa)
- PrfC, Peptide chain release factor RF-3 (COG4108): BG023_RS00945 (WP_069308784.1, 506 aa)
Not found in this genome: SUI1 (COG0023), SUI2 (COG1093), GCD2 (COG1184), eRF1 (COG1503), GCD7 (COG1601), TIF6 (COG1976), EFB1 (COG2092), SelB (COG3276), TEF1 (COG5256), GCD11 (COG5257)

Pathway or system: Translation factors.
